Organism: Roseateles depolymerans. Proteins placed by automatic annotation (unreviewed entries).

Sub-pathway: menaquinol from 1,4-dihydroxy-2-naphthoate
Step 2 of 2: demethylmenaquinone methyltransferase (EC 2.1.1.163); 2-methoxy-6-polyprenyl-1,4-benzoquinol methylase (EC 2.1.1.201). Genes: ubiE (RD2015_3887, A0A0U3LPJ2)
  a 2-demethylmenaquinol + S-adenosyl-L-methionine = a menaquinol + S-adenosyl-L-homocysteine + H(+) [RHEA:42640]
  a 2-methoxy-6-(all-trans-polyprenyl)benzene-1,4-diol + S-adenosyl-L-methionine = a 5-methoxy-2-methyl-3-(all-trans-polyprenyl)benzene-1,4-diol + S-adenosyl-L-homocysteine + H(+) [RHEA:28286]

Pathway: menaquinone biosynthesis (quinol/quinone metabolism) in Roseateles depolymerans.
